A KEGG organism pathway
Organism: Augochlora pura (Eukaryotes > Animals > Insects > Hymenoptera)
The steps and any description are KEGG's general ones. This genome's genes are matched to them by orthology.
Only part of this genome's gene assignments is listed here.

## Reactions
* Ammonia => L-Glutamine. ATP + L-Glutamate + Ammonia <=> ADP + Orthophosphate + L-Glutamine (R00253, EC 6.3.1.2). Catalysed by glutamine synthetase: Gs2 (144470759).
* L-Glutamine => Carbamoyl phosphate. 2 ATP + L-Glutamine + HCO3- + H2O <=> 2 ADP + Orthophosphate + L-Glutamate + Carbamoyl phosphate (R00575, EC 6.3.5.5). Catalysed by carbamoyl-phosphate synthase / aspartate carbamoyltransferase / dihydroorotase: Rudimentary (144467972).
* L-Glutamate <=> Ammonia. L-Glutamate + NAD+ + H2O <=> 2-Oxoglutarate + Ammonia + NADH + H+ (R00243, EC 1.4.1.3). Catalysed by glutamate dehydrogenase (NAD(P)+): Gdh (144468497).
* L-Glutamate <=> Ammonia. L-Glutamate + NADP+ + H2O <=> 2-Oxoglutarate + Ammonia + NADPH + H+ (R00248, EC 1.4.1.3). Catalysed by glutamate dehydrogenase (NAD(P)+): Gdh.
* L-Arginine <=> L-Citrulline. 2 L-Arginine + 4 Oxygen + 3 NADPH + 3 H+ <=> 2 Nitric oxide + 2 L-Citrulline + 3 NADP+ + 4 H2O (R00557, EC 1.14.13.39). Catalysed by nitric-oxide synthase, brain: Nos (144474548).
* L-Glutamine => Ammonia. L-Glutamine + H2O <=> L-Glutamate + Ammonia (R00256, EC 3.5.1.2, 6.3.5.5). Catalysed by glutaminase: Gls (144470590); carbamoyl-phosphate synthase / aspartate carbamoyltransferase / dihydroorotase: Rudimentary.

Name of this pathway: Arginine biosynthesis - Augochlora pura
KEGG pathway apur00220
Class: Metabolism > Amino acid metabolism
